diacylglycerol and triacylglycerol biosynthesis

Organism: Zea mays CML277
Source: MaizeGDB_E2P2_CML277 E2P2 pathway table (computationally predicted pathway/genome database)

Reactions in order:
1. an acyl-CoA + sn-glycerol 3-phosphate => a 2-lysophosphatidate + coenzyme A (EC 2.3.1.15; RXN-1381)
   enzyme: glycerol-3-phosphate 1-O-acyltransferase, encoded by Zm00024ab005520, Zm00024ab025210, Zm00024ab048930, Zm00024ab057180, Zm00024ab057190, Zm00024ab064340, Zm00024ab117530, Zm00024ab129560, Zm00024ab139330, Zm00024ab149970, Zm00024ab161920, Zm00024ab176160, Zm00024ab228240, Zm00024ab295040, Zm00024ab330070, Zm00024ab355040, Zm00024ab358880, Zm00024ab366740, Zm00024ab404600
2. an acyl-CoA + a 2-lysophosphatidate => a phosphatidate + coenzyme A (EC 2.3.1.51; RXN-1623)
   enzyme: 1-acylglycerol-3-phosphate O-acyltransferase, encoded by Zm00024ab104640, Zm00024ab116790, Zm00024ab153850, Zm00024ab168930, Zm00024ab224350, Zm00024ab297380
3. H2O + a phosphatidate => phosphate + a 1,2-diacyl-sn-glycerol (EC 3.1.3.4; PHOSPHATIDATE-PHOSPHATASE-RXN)
   enzyme: phosphatidate phosphatase, encoded by Zm00024ab013780, Zm00024ab043570, Zm00024ab062280, Zm00024ab083250, Zm00024ab099370, Zm00024ab160160, Zm00024ab168270, Zm00024ab169610, Zm00024ab190030, Zm00024ab191560, Zm00024ab216080, Zm00024ab256020, Zm00024ab295320, Zm00024ab315770, Zm00024ab342670, Zm00024ab368680
   follows step 4
4. CTP + a 1,2-diacyl-sn-glycerol => CDP + a phosphatidate + H+ (EC 2.7.1.174; RXN-12959)
   no enzyme is linked to this step in the database
5. 2 1,2-diacyl-sn-glycerol <=> a triacyl-sn-glycerol + a 2-acylglycerol (EC 2.3.1; RXN-12383)
   no enzyme is linked to this step in the database
   follows step 3
6. a phosphatidylcholine + a 1,2-diacyl-sn-glycerol => a triacyl-sn-glycerol + a 2-lysophosphatidylcholine (EC 2.3.1.158; RXN-1641)
   enzyme: phospholipid:diacylglycerol acyltransferase, encoded by Zm00024ab052880, Zm00024ab089220, Zm00024ab101990, Zm00024ab215700, Zm00024ab263200, Zm00024ab321160, Zm00024ab338580, Zm00024ab349350
   follows step 3
7. a 1,2-diacyl-sn-glycerol + an acyl-CoA => a triacyl-sn-glycerol + coenzyme A (EC 2.3.1.20; DIACYLGLYCEROL-O-ACYLTRANSFERASE-RXN)
   enzyme: diacylglycerol O-acyltransferase, encoded by Zm00024ab097360, Zm00024ab133830, Zm00024ab159400, Zm00024ab192240, Zm00024ab228820, Zm00024ab265870, Zm00024ab282710, Zm00024ab289530, Zm00024ab300860, Zm00024ab324720, Zm00024ab349350, Zm00024ab390190, Zm00024ab427230
   follows step 3

Genes (61): Zm00024ab005520, Zm00024ab025210, Zm00024ab048930, Zm00024ab057180, Zm00024ab057190, Zm00024ab064340, Zm00024ab117530, Zm00024ab129560, Zm00024ab139330, Zm00024ab149970, Zm00024ab161920, Zm00024ab176160, Zm00024ab228240, Zm00024ab295040, Zm00024ab330070, Zm00024ab355040, Zm00024ab358880, Zm00024ab366740, Zm00024ab404600, Zm00024ab104640, Zm00024ab116790, Zm00024ab153850, Zm00024ab168930, Zm00024ab224350, Zm00024ab297380, Zm00024ab013780, Zm00024ab043570, Zm00024ab062280, Zm00024ab083250, Zm00024ab099370, Zm00024ab160160, Zm00024ab168270, Zm00024ab169610, Zm00024ab190030, Zm00024ab191560, Zm00024ab216080, Zm00024ab256020, Zm00024ab295320, Zm00024ab315770, Zm00024ab342670, Zm00024ab368680, Zm00024ab052880, Zm00024ab089220, Zm00024ab101990, Zm00024ab215700, Zm00024ab263200, Zm00024ab321160, Zm00024ab338580, Zm00024ab349350, Zm00024ab097360, Zm00024ab133830, Zm00024ab159400, Zm00024ab192240, Zm00024ab228820, Zm00024ab265870, Zm00024ab282710, Zm00024ab289530, Zm00024ab300860, Zm00024ab324720, Zm00024ab390190, Zm00024ab427230

Identifier: TRIGLSYN-PWY
Synonyms: triglyceride biosynthesis; Kennedy pathway; TAG biosynthesis
Pathway class: Fatty Acid and Lipid Biosynthesis
Linked pathways: a triacyl-sn-glycerol -> triacylglycerol degradation
Evidence in the reference record: experimental
References: PMID 22910056, 16135509, 2542283, 19150427

Summary (from the reference record of this pathway):
Triacylglycerol (TAG) is the major lipid reserve in plants and animals. The assembly of TAG occurs in the endoplasmic reticulum (ER). Four consecutive reactions are catalyzed by ER membrane bound enzymes. The two intermediates, phosphatidate and 1,2-diacylglycerol, are also substrates for the synthesis of membrane lipids glycosylglycerides and phosphoglycerides. Thus, the last step in the pathway, catalyzed by diacylglycerol acyltransferase, is the only dedicated step in triacylglycerol synthesis. The traditional Kennedy pathway does not include the reaction (EC 2.3.1.158, phospholipid:diacylglycerol acyltransferase, PDAT) where phospholipid is utilized as the acyl donor in TAG formation. The role of the PDAT route in TAG biosynthesis was clearly shown in yeast[PMID 10829075]. PDAT activity in plants was demonstrated in a few oil seed plants including caster bean[PMID 10829075]. The caster bean seeds have a high content of ricinoleat in the seed oil. Ricinoleat and other unusual fatty acids are modified from acyl groups linked to phospholipids, and transferred to TAG afterwards. PDAT was proposed playing an important role in the last step. However, the contribution of PDAT to TAG biosynthesis in other plants is not clear. Overexpressing or knockout of the Arabidopsis PDAT had no effect on TAG biosynthesis[PMID 15247387, 15907694]. The constitution of different species of saturated and unsaturated fatty acids at the sn-1, sn-2, and sn-3 positions of the glycerol backbone varies among different plants, and is determined by substrate specificities of the three acyltransferases involved in this pathway. The composition of distinct fatty acids in TAG determines the quality and property of lipids of different plants, and also contributes to cold temperature sensitivity of different plants.
